Urea degradation in Heterodermia speciosa

Class: Nitrogen metabolism. Proteins placed by automatic annotation (unreviewed entries).

Sub-pathway: CO(2) and NH(3) from urea (urease route)
Step 1 of 1: urease (EC 3.5.1.5). Genes: URE1 (HETSPECPRED_009862, A0A8H3G3T7)
  urea + 2 H2O + H(+) = hydrogencarbonate + 2 NH4(+) [RHEA:20557]
